Organism: Pseudoruegeria aquimaris. Proteins placed by automatic annotation (unreviewed entries).

Member: molybdopterin synthase (EC 2.8.1.12). Genes: moaE (PSA7680_02733, A0A1Y5T233)
  2 [molybdopterin-synthase sulfur-carrier protein]-C-terminal-Gly-aminoethanethioate + cyclic pyranopterin phosphate + H2O = molybdopterin + 2 [molybdopterin-synthase sulfur-carrier protein]-C-terminal Gly-Gly + 2 H(+) [RHEA:26333]
Member: molybdopterin molybdotransferase (EC 2.10.1.1). Genes: moeA_1 (PSA7680_02038, A0A1Y5SIA6), moeA_2 (PSA7680_03336, A0A1Y5TJ51)
  adenylyl-molybdopterin + molybdate = Mo-molybdopterin + AMP + H(+) [RHEA:35047]
Member: GTP 3',8-cyclase (EC 4.1.99.22). Genes: moaA (PSA7680_01224, A0A1Y5RXQ4)
  GTP + AH2 + S-adenosyl-L-methionine = (8S)-3',8-cyclo-7,8-dihydroguanosine 5'-triphosphate + 5'-deoxyadenosine + L-methionine + A + H(+) [RHEA:49576]
Member: cyclic pyranopterin monophosphate synthase (EC 4.6.1.17). Genes: moaC (PSA7680_02037, A0A1Y5SMF2)
  (8S)-3',8-cyclo-7,8-dihydroguanosine 5'-triphosphate = cyclic pyranopterin phosphate + diphosphate [RHEA:49580]
Other members. Genes: PSA7680_00925 (A0A1Y5RQE9), moaB (PSA7680_03321, A0A1Y5TFQ5)

Pathway: molybdopterin biosynthesis (cofactor biosynthesis) in Pseudoruegeria aquimaris.
